One subsystem of EMBL GEMs Petrimonas mucosa, a genome-scale metabolic model of Petrimonas mucosa: 4 reactions and 6 genes.
The model file names no subsystems; reactions are grouped by the subsystem or pathway that their identifiers have in BiGG, VMH, KEGG or MetaCyc, so a group may be only a fragment of its pathway.

reaction | equation | compartment | EC | gene rule | PMID
Fumarate reductase / succinate dehydrogenase (irreversible) (periplasmic, membrane potential dissipating) | Menaquinone 8 [cytosol] + Succinate [cytosol] + 2 H+ [periplasm] → Fumarate [cytosol] + 2 H+ [cytosol] + Menaquinol 8 [cytosol] | several | - | WP_071138043.1 and WP_071138401.1 and WP_083373384.1 | -
Isobutyryl-CoA mutase | Butanoyl-CoA ⇌ Isobutyryl-CoA | cytosol | 5.4.99.13 | - | -
Inositol 2-dehydrogenase | Myo-Inositol + Nicotinamide adenine dinucleotide → H+ + Nicotinamide adenine dinucleotide - reduced + 2-Inosose | cytosol | 1.1.1.18 | WP_071136325.1 or WP_071136628.1 | -
Pyruvate,phosphate dikinase. | ATP + Phosphate + Pyruvate → AMP + H+ + Phosphoenolpyruvate + Diphosphate | cytosol | 2.7.9.1 | WP_071138035.1 | -

Genes: WP_071138043.1, WP_071138401.1, WP_083373384.1, WP_071136325.1, WP_071136628.1, WP_071138035.1

Subsystem: Central Metabolism